LMO2: predicted functional interactions
Reactome functional interaction network. Organism: Homo sapiens.

LMO2 has a predicted functional interaction (classifier score) with ERG (0.91), HDAC5 (0.89), ISL1 (0.91), ISL2 (0.91), LDB2 (0.94), LMO4 (0.93), MED14 (0.94), MED17 (0.91), NHLH1 (0.93), PAX9 (0.91), RELA (0.89).